Coenzyme A biosynthesis in Mycoplasmopsis gallinacea

Class: Cofactor biosynthesis. Proteins placed by automatic annotation (unreviewed entries).

Sub-pathway: CoA from (R)-pantothenate
Step 1 of 5: pantothenate kinase (EC 2.7.1.33). Genes: NCTC10183_00445 (A0A449A349)
  (R)-pantothenate + ATP = (R)-4'-phosphopantothenate + ADP + H(+) [RHEA:16373]
Step 3 of 5: phosphopantothenoylcysteine decarboxylase (EC 4.1.1.36); phosphopantothenate--cysteine ligase (CTP) (EC 6.3.2.5). Genes: coaBC (NCTC10183_00444, A0A449A348)
  N-[(R)-4-phosphopantothenoyl]-L-cysteine + H(+) = (R)-4'-phosphopantetheine + CO2 [RHEA:16793]
  (R)-4'-phosphopantothenate + L-cysteine + CTP = N-[(R)-4-phosphopantothenoyl]-L-cysteine + CMP + diphosphate + H(+) [RHEA:19397]
Step 4 of 5: pantetheine-phosphate adenylyltransferase (EC 2.7.7.3). Genes: coaD (NCTC10183_00270, A0A449A2M6)
  (R)-4'-phosphopantetheine + ATP + H(+) = 3'-dephospho-CoA + diphosphate [RHEA:19801]
